UDP-N-acetyl-alpha-D-glucosamine biosynthesis in Sinorhizobium sojae CCBAU 05684

Class: Nucleotide-sugar biosynthesis. Proteins placed by automatic annotation (unreviewed entries).

Sub-pathway: UDP-N-acetyl-alpha-D-glucosamine from N-acetyl-alpha-D-glucosamine 1-phosphate
Step 1 of 1: UDP-N-acetylglucosamine diphosphorylase (EC 2.7.7.23); glucosamine-1-phosphate N-acetyltransferase (EC 2.3.1.157). Genes: glmU (SJ05684_c14590, A0A249PAP6)
  N-acetyl-alpha-D-glucosamine 1-phosphate + UTP + H(+) = UDP-N-acetyl-alpha-D-glucosamine + diphosphate [RHEA:13509]
  alpha-D-glucosamine 1-phosphate + acetyl-CoA = N-acetyl-alpha-D-glucosamine 1-phosphate + CoA + H(+) [RHEA:13725]
